Aeromonas_bestiarum_S9_bc9_testmultiplegenomes (TheMEMOLab/SalmonMicrobialGenomeAtlas_SMGA): Cysteine and methionine metabolism
Organism: Aeromonas bestiarum
21 reactions and 20 genes.
The model file names no subsystems; reactions are grouped by the subsystem or pathway that their identifiers have in BiGG, VMH, KEGG or MetaCyc, so a group may be only a fragment of its pathway.

1. S Adenosyl L homocysteine hydrolase, EC 3.3.1.1
   H2O + S-Adenosyl-L-homocysteine <-> Adenosine + L-Homocysteine  (cytosol)
   Genes: Aeromonas_bestiarum_S9_bc9__testmultiplegenomes.RAST.CDS.1935

2. 5 Methyltetrahydrofolate L homocysteine S methyltransferase, EC 2.1.1.13
   L-Homocysteine + 5-Methyltetrahydrofolate <-> L-Methionine + 5,6,7,8-Tetrahydrofolate  (cytosol)
   Genes: Aeromonas_bestiarum_S9_bc9__testmultiplegenomes.RAST.CDS.3271

3. ATP L methionine S adenosyltransferase, EC 2.5.1.6
   ATP + H2O + L-Methionine -> H+ + Phosphate + Diphosphate + S-Adenosyl-L-methionine  (cytosol)
   Genes: Aeromonas_bestiarum_S9_bc9__testmultiplegenomes.RAST.CDS.353

4. L methionine methanethiol lyase deaminating2 oxobutanoate forming, EC 4.4.1.11
   H2O + L-Methionine <-> Ammonium + 2-Oxobutanoate + Methanethiol  (cytosol)
   Genes: Aeromonas_bestiarum_S9_bc9__testmultiplegenomes.RAST.CDS.1127

5. 5 Methyltetrahydropteroyltri L glutamate L homocysteine S methyltransferase, EC 2.1.1.14
   L-Homocysteine + 5mthglu <-> L-Methionine + thglu  (cytosol)
   Genes: Aeromonas_bestiarum_S9_bc9__testmultiplegenomes.RAST.CDS.1136

6. L methionine oxidized thioredoxin S oxidoreductase, EC 1.8.4.13, 1.8.4.14
   H2O + L-Methionine + Oxidized thioredoxin <-> Reduced thioredoxin + L-Methionine Sulfoxide  (cytosol)
   Genes: (Aeromonas_bestiarum_S9_bc9__testmultiplegenomes.RAST.CDS.980 or Aeromonas_bestiarum_S9_bc9__testmultiplegenomes.RAST.CDS.2000) or Aeromonas_bestiarum_S9_bc9__testmultiplegenomes.RAST.CDS.1322

7. O acetyl L homoserine acetate lyase L homocysteine forming
   O Acetyl L homoserine + Thiosulfate + Reduced thioredoxin -> H+ + L-Homocysteine + Acetate + Sulfite + Oxidized thioredoxin  (cytosol)
   Genes: Aeromonas_bestiarum_S9_bc9__testmultiplegenomes.RAST.CDS.3193

8. O3 Acetyl L serine acetate lyase adding hydrogen sulfide, EC 2.5.1.47, 2.5.1.48
   O-Acetyl-L-serine + Thiosulfate <-> H+ + Acetate + S-Sulfo-L-cysteine  (cytosol)
   Genes: Aeromonas_bestiarum_S9_bc9__testmultiplegenomes.RAST.CDS.2048

9. O Acetyl L homoserine succinate lyase adding cysteine, EC 2.5.1.48
   L-Cysteine + O Acetyl L homoserine <-> H+ + Acetate + L-Cystathionine  (cytosol)
   Genes: Aeromonas_bestiarum_S9_bc9__testmultiplegenomes.RAST.CDS.3101

10. RXN 721d
   L-Cysteine + O Acetyl L homoserine <-> H+ + Acetate + L-Cystathionine  (cytosol)
   Genes: Aeromonas_bestiarum_S9_bc9__testmultiplegenomes.RAST.CDS.3101

11. O Succinyl L homoserine succinate lyase adding cysteine, EC 2.5.1.48, 4.2.99.9
   L-Cysteine + O-Succinyl-L-homoserine <-> H+ + Succinate + L-Cystathionine  (cytosol)
   Genes: Aeromonas_bestiarum_S9_bc9__testmultiplegenomes.RAST.CDS.3101 or Aeromonas_bestiarum_S9_bc9__testmultiplegenomes.RAST.CDS.3193

12. S Adenosyl L homocysteine homocysteinylribohydrolase, EC 3.2.2.9
   H2O + S-Adenosyl-L-homocysteine <-> Adenine + S-Ribosyl-L-homocysteine  (cytosol)
   Genes: Aeromonas_bestiarum_S9_bc9__testmultiplegenomes.RAST.CDS.1807

13. Methylthioadenosine methylthioribohydrolase, EC 3.2.2.16, 3.2.2.9
   H2O + 5-Methylthioadenosine <-> Adenine + 5-Methylthio-D-ribose  (cytosol)
   Genes: Aeromonas_bestiarum_S9_bc9__testmultiplegenomes.RAST.CDS.1807 and Aeromonas_bestiarum_S9_bc9__testmultiplegenomes.RAST.CDS.1807

14. acetyl CoA L serine O acetyltransferase, EC 2.3.1.30
   Acetyl-CoA + L-Serine -> CoA + O-Acetyl-L-serine  (cytosol)
   Genes: Aeromonas_bestiarum_S9_bc9__testmultiplegenomes.RAST.CDS.3510

15. O3 acetyl L serine hydrogen sulfide 2 amino 2 carboxyethyltransferase, EC 2.5.1.47, 2.5.1.65
   O-Acetyl-L-serine + Hydrogen sulfide -> Acetate + L-Cysteine  (cytosol)
   Genes: Aeromonas_bestiarum_S9_bc9__testmultiplegenomes.RAST.CDS.2048 or Aeromonas_bestiarum_S9_bc9__testmultiplegenomes.RAST.CDS.443

16. L Cysteine 2 oxoglutarate aminotransferase, EC 2.6.1.1, 2.6.1.3
   2-Oxoglutarate + L-Cysteine <-> L-Glutamate + Mercaptopyruvate  (cytosol)
   Genes: Aeromonas_bestiarum_S9_bc9__testmultiplegenomes.RAST.CDS.3092 or Aeromonas_bestiarum_S9_bc9__testmultiplegenomes.RAST.CDS.702 or Aeromonas_bestiarum_S9_bc9__testmultiplegenomes.RAST.CDS.4382

17. O acetyl L homoserine hydrogen sulfide S 3 amino 3 carboxypropyltransferase, EC 2.5.1.49, 4.2.99.10
   Hydrogen sulfide + O Acetyl L homoserine -> L-Homocysteine + Acetate  (cytosol)
   Genes: Aeromonas_bestiarum_S9_bc9__testmultiplegenomes.RAST.CDS.3193

18. Succinyl CoA L homoserine O succinyltransferase, EC 2.3.1.46
   Succinyl-CoA + L-Homoserine -> CoA + O-Succinyl-L-homoserine  (cytosol)
   Genes: Aeromonas_bestiarum_S9_bc9__testmultiplegenomes.RAST.CDS.3210

19. O Succinyl L homoserine succinate lyase deaminating 2 oxobutanoate forming, EC 2.5.1.48, 4.3.1.-
   H2O + O-Succinyl-L-homoserine -> H+ + Ammonium + Succinate + 2-Oxobutanoate  (cytosol)
   Genes: Aeromonas_bestiarum_S9_bc9__testmultiplegenomes.RAST.CDS.3101

20. O4 succinyl L homoserine hydrogen sulfide S 3 amino 3 carboxypropyltransferase, EC 2.5.1.-, 2.5.1.48
   Hydrogen sulfide + O-Succinyl-L-homoserine -> L-Homocysteine + Succinate  (cytosol)
   Genes: Aeromonas_bestiarum_S9_bc9__testmultiplegenomes.RAST.CDS.3101 or Aeromonas_bestiarum_S9_bc9__testmultiplegenomes.RAST.CDS.3193

21. S adenosylmethioninamine putrescine 3 aminopropyltransferase, EC 2.5.1.16
   Putrescine + S-Adenosylmethioninamine -> H+ + 5-Methylthioadenosine + Spermidine  (cytosol)
   Genes: Aeromonas_bestiarum_S9_bc9__testmultiplegenomes.RAST.CDS.823 or Aeromonas_bestiarum_S9_bc9__testmultiplegenomes.RAST.CDS.3423